UMP biosynthesis via salvage pathway in Pteruthius melanotis

Class: Pyrimidine metabolism. Proteins placed by automatic annotation (unreviewed entries).

Sub-pathway: UMP from uridine
Step 1 of 1: uridine/cytidine kinase (EC 2.7.1.48). Genes: Uck2 (PTEMEL_R06894, A0A852N8K3)
  uridine + ATP = UMP + ADP + H(+) [RHEA:16825]
  cytidine + ATP = CMP + ADP + H(+) [RHEA:24674]

Sub-pathway: uracil from uridine (phosphorylase route)
Step 1 of 1: uridine phosphorylase (EC 2.4.2.3); pyrimidine-nucleoside phosphorylase (EC 2.4.2.2). Genes: Upp1 (PTEMEL_R01736, A0A852MMN3), Upp2 (PTEMEL_R10194, A0A852N896)
  uridine + phosphate = alpha-D-ribose 1-phosphate + uracil [RHEA:24388]
